SUMOylation of chromatin organization proteins

Organism: Dictyostelium discoideum
Source: Reactome R-DDI-4551638

Inferred computationally, by protein orthology, from the curated human pathway; names of forms and residue numbers follow that pathway's proteins.

Evidence (PubMed): 23328396

Parent pathway: SUMO E3 ligases SUMOylate target proteins

Steps (the source gives no order):

Reaction 1: SUMOylation of HDAC1 with SUMO1
HDAC1 (hdaA) + 2 SUMO1:C93-UBE2I -> 2 ubc9 + monoSUMO1-K444,K476-HDAC1 (hdaA)
Compartment: nucleoplasm
Catalyst: SUMO1:C93-UBE2I, SUMO transferase activity (active unit: ubc9)
Where:
  SUMO1:C93-UBE2I = complex of SUMO1-C93-UBE2I (ubc9), Homologues of UBE2I-G97-SUMO1
  SUMO1-C93-UBE2I (ubc9): with S-(glycyl)-L-cysteine (Cys-Gly) at 93
  Homologues of UBE2I-G97-SUMO1 = any of UBE2I-G97-SUMO1 (DDB_G0267886), SUMO(2-97) {S-(glycyl)-L-cysteine (Cys-Gly) at 97}
  UBE2I-G97-SUMO1 (DDB_G0267886): with S-(glycyl)-L-cysteine (Cys-Gly) at 97
  monoSUMO1-K444,K476-HDAC1 (hdaA): with sumoylated lysine at 444, sumoylated lysine at 476
Evidence (PubMed): 12032081, 15199155, 11960997, 24068740
Follows, from another pathway: Transfer of SUMO1 from E1 to UBE2I (UBC9) (in SUMO is transferred from E1 to E2 (UBE2I, UBC9))

Reaction 2: SUMOylation of Histone H4 with SUMO1
SUMO1:C93-UBE2I + H4b (H4a) -> ubc9 + H4b (H4a) {sumoylated lysine}
Compartment: nucleoplasm
Catalyst: SUMO1:C93-UBE2I, SUMO transferase activity (active unit: ubc9)
Evidence (PubMed): 14578449
Follows, from another pathway: Transfer of SUMO1 from E1 to UBE2I (UBC9) (in SUMO is transferred from E1 to E2 (UBE2I, UBC9))

Reaction 3: SUMOylation of HDAC2 with SUMO1
HDAC2 (hdaA) + SUMO1:C93-UBE2I -> monoSUMO1-K462-HDAC2 (hdaA) + ubc9
Compartment: nucleoplasm
Catalyst: SUMO1:C93-UBE2I, SUMO transferase activity (active unit: ubc9)
Where:
  monoSUMO1-K462-HDAC2 (hdaA): with sumoylated lysine at 462
Evidence (PubMed): 25704882, 22493095
Follows, from another pathway: Transfer of SUMO1 from E1 to UBE2I (UBC9) (in SUMO is transferred from E1 to E2 (UBE2I, UBC9))

Reaction 4: SUMOylation of Histone H4 with SUMO3
2 SUMO3:UBE2I + H4b (H4a) -> H4b (H4a) {sumoylated lysine} + 2 ubc9
Compartment: nucleoplasm
Catalyst: SUMO3:UBE2I, SUMO transferase activity
Where:
  SUMO3:UBE2I = complex of SUMO3-C93-UBE2I (ubc9), UBE2I-G92-SUMO3 (DDB_G0282161)
  SUMO3-C93-UBE2I (ubc9): with S-(glycyl)-L-cysteine (Cys-Gly) at 93
  UBE2I-G92-SUMO3 (DDB_G0282161): with S-(glycyl)-L-cysteine (Cys-Gly) at 92
Evidence (PubMed): 14578449

Members (6): DDB_G0267886, DDB_G0282161, H4a, SUMO, hdaA, ubc9